Organism: Psychrobacter luti. Proteins placed by automatic annotation (unreviewed entries).

Sub-pathway: phenylpyruvate from prephenate
Step 1 of 1: prephenate dehydratase (EC 4.2.1.51); chorismate mutase (EC 5.4.99.5). Genes: FHS24_000235 (A0A839TCC0)
  prephenate + H(+) = 3-phenylpyruvate + CO2 + H2O [RHEA:21648]
  chorismate = prephenate [RHEA:13897]

Pathway: L-phenylalanine biosynthesis (amino-acid biosynthesis) in Psychrobacter luti.
